1206729.4 (emmamglass/ProbioticsAndWomensHealth), a genome-scale metabolic model of Nocardia exalbida NBRC 100660: subsystems with one or two reactions
The model file names no subsystems; reactions are grouped by the subsystem or pathway that their identifiers have in BiGG, VMH, KEGG or MetaCyc, so a group may be only a fragment of its pathway.
Identifiers like noz:DMB37_13720 are KEGG genes, often of other species, which seem to stand in for this genome's matching genes.

1. R05506, EC 2.3.1.-, 2.3.1.16
   Benzoyl acetyl-CoA + CoA <-> Benzoyl-CoA + Acetyl-CoA  (cytosol)
   Genes: noz:DMB37_13720 or rcr:NCTC10994_03027 or nad:NCTC11293_01770 or nbr:O3I_032645 or noz:DMB37_20165 or nno:NONO_c43390
Subsystem: Ethylbenzene degradation

1. ATP:molybdopterin adenylyltransferase, EC 2.7.7.75
   Molybdopterin + ATP <-> 5'-O-{[({[(5aR,8R,9aR)-2-amino-4-oxo-6-sulfanyl-7-sulfido-3,5,5a,8,9a,10-hexahydro-4H-pyrano[3,2-g]pteridin-8-yl]methoxy}phosphinato)oxy]phosphinato}adenosine + PPi  (cytosol)
   Genes: cfm:BJL90_13390 or rpne:NCTC8284_03738 or tmai:FVE67_01510
2. Adenylyl-Molybdopterin:Molybdate Molybdate Transferase (Amp-Forming), EC 2.10.1.1
   Molybdate + 5'-O-{[({[(5aR,8R,9aR)-2-amino-4-oxo-6-sulfanyl-7-sulfido-3,5,5a,8,9a,10-hexahydro-4H-pyrano[3,2-g]pteridin-8-yl]methoxy}phosphinato)oxy]phosphinato}adenosine + H+ <-> Mo-molybdopterin + H2O + AMP  (cytosol)
   Genes: ncy:NOCYR_4728 or lxl:KDY119_02433 or aai:AARI_04680 or noz:DMB37_11300 or noz:DMB37_13395 or iva:Isova_2221
Subsystem: molybdenum cofactor biosynthesis

1. Propionate--Coa Ligase, EC 6.2.1.1, 6.2.1.17
   ATP + CoA + Propionate -> PPi + AMP + H+ + Propionyl-CoA  (cytosol)
   Genes: lok:Loa_02491 or mtai:Mtai_v1c16740 or nbr:O3I_003740 or mhd:Marky_1817 or ncy:NOCYR_3866
Subsystem: beta-alanine biosynthesis II

1. Atech2, EC 4.2.1.119, 4.2.1.17, 4.2.1.55
   3-Hydroxybutanoyl-CoA <-> H2O + Crotonyl-CoA  (cytosol)
   Genes: ncy:NOCYR_2331 or sok:D0B54_16600 or noz:DMB37_27015 or dex:HWD60_13890 or nno:NONO_c40380 or noz:DMB37_11080 or nbr:O3I_037745 or nfa:NFA_5100 or noz:DMB37_23085 or mmi:MMAR_4758 or sphr:BSY17_3460 or noz:DMB37_27000 or noz:DMB37_24755 or nfr:ERS450000_04545 or ntp:CRH09_24410 or cwo:Cwoe_3837 or ncy:NOCYR_0541 or ncy:NOCYR_5306 or nsl:BOX37_18305 or nbr:O3I_002770 or rcr:NCTC10994_00943 or nfr:ERS450000_03402 or nsl:BOX37_18470
Subsystem: unsaturated, even numbered fatty acid beta-oxidation

1. Glu-Trna(Gln):L-Glutamine Amido-Ligase(Adp-Forming), EC 6.3.5.7
   Glu-tRNA(Gln) + H2O + ATP + L-Glutamine <-> Gln-tRNA(Gln) + ADP + Phosphate + L-Glutamate + H+  (cytosol)
   Genes: nbr:O3I_031940 or ncy:NOCYR_3989 or nbr:O3I_030455 or noz:DMB37_10925
2. Asp-tRNA(Asn):L-glutamine amido-ligase (ADP-forming), EC 6.3.5.6
   Asn-tRNA(Asn) + ADP + Phosphate + L-Glutamate + 2 H+ <-> Asp-tRNA(Asn) + H2O + ATP + L-Glutamine  (cytosol)
   Genes: nbr:O3I_031940 or ncy:NOCYR_3989 or nbr:O3I_030455 or noz:DMB37_10925
Subsystem: Aminoacyl-tRNA biosynthesis

1. S-(Hydroxymethyl)Mycothiol:Nad+ Oxidoreductase, EC 1.1.1.306
   (1S,2R,3R,4S,5S,6R)-2,3,4,5,6-pentahydroxycyclohexyl 2-{[N-acetyl-S-(hydroxymethyl)-L-cysteinyl]amino}-2-deoxy-alpha-D-glucopyranoside + NAD <-> S-Formylmycothiol + NADH + H+  (cytosol)
   Genes: noz:DMB37_10245 or bfa:Bfae_21860
Subsystem: methanol oxidation to carbon dioxide

1. N-Acetyl-D-galactosaminyl-(N-acetylneuraminyl)-D-galactosyl-D- glucosylceramide N-acetylhexosaminohydrolase, EC 3.2.1.52
   GM2 + H2O <-> N-Acetyl-beta-D-galactosamine + GM3  (cytosol)
   Genes: huw:FPZ11_15510
Subsystem: Glycosphingolipid biosynthesis - ganglio series

1. Pyruvate Dehydrogenase, EC 1.2.1.-, 1.2.1.M10, 1.2.4.1
   NAD + CoA + Pyruvate <-> NADH + CO2 + Acetyl-CoA  (cytosol)
   Genes: nbr:O3I_019190 or bam:Bamb_1775 or noz:DMB37_26875 or tbh:Tbon_11270 or noz:DMB37_18295 or dru:Desru_3401 or mtim:DIR46_25620 or ntp:CRH09_11370 or nbr:O3I_019200 or nah:F5544_18900 or pmad:BAY61_29995 or lpav:PLANPX_5953 or nfr:ERS450000_02547 or nbr:O3I_005965 or noz:DMB37_26880 or vmo:VMUT_1161 or put:PT7_3152
Subsystem: pyruvate fermentation to acetate and lactate I

1. O3-Acetyl-L-serine acetate-lyase (adding hydrogen sulfide), EC 2.5.1.47
   O-Acetyl-L-serine + Selenide <-> Selenocysteine + Acetate  (cytosol)
   Genes: pfla:Pflav_073950 or nfa:PNF1_240 or noz:DMB37_17480
Subsystem: superpathway of seleno-compound metabolism

1. Salicylate Nadh Oxygen Oxidoreductase 1 Hydroxylating Decarboxylating, EC 1.14.13.1
   SALC + NADH + O2 + 2 H+ -> Catechol + H2O + NAD + CO2  (cytosol)
   Genes: ntp:CRH09_31030 or noz:DMB37_30695 or aua:M673_10805 or aja:AJAP_29490 or rhz:RHPLAN_08190 or cef:CE0117
Subsystem: Dioxin degradation

1. 7alpha,12alpha-dihydroxy-3-oxochol-4-enoate hydro-lyase, EC 4.2.1.106
   7alpha,12alpha-Dihydroxy-3-oxochol-4-enoate -> 12alpha-Hydroxy-3-oxochola-4,6-dienoate + H2O  (cytosol)
   Genes: ag:AAC45413
Subsystem: bile acid 7alpha-dehydroxylation

1. flaviolin,NADPH:oxygen oxidoreductase, EC 1.14.21.7
   2 Flaviolin + NADPH + O2 + H+ -> 3,8'-Biflaviolin + 2 H2O + NADP  (cytosol)
   Genes: sgs:AVL59_15725 or srw:TUE45_06139 or ssia:A7J05_03050
2. flaviolin,NADPH:oxygen oxidoreductase, EC 1.14.21.7
   2 Flaviolin + NADPH + O2 + H+ -> 3,3'-Biflaviolin + 2 H2O + NADP  (cytosol)
   Genes: sgs:AVL59_15725 or srw:TUE45_06139 or ssia:A7J05_03050
Subsystem: flaviolin dimer and mompain biosynthesis

1. Carbonic acid hydro-lyase, EC 4.2.1.1
   H+ + H2CO3 <-> H2O + CO2  (cytosol)
   Genes: noz:DMB37_33035 or noz:DMB37_07955 or acom:CEW83_16885 or ntp:CRH09_23465 or nbr:O3I_002430 or noz:DMB37_40285 or nbr:O3I_028970
Subsystem: cyanate degradation

1. S-Methyl-5'-Thioadenosine Amidohydrolase, EC 3.5.4.31
   H2O + H+ + 5-Methylthioadenosine <-> 5'-Deoxy-5'-methylthioinosine + NH3  (cytosol)
   Genes: msa:Mycsm_05601
Subsystem: S-methyl-5'-thioadenosine degradation III

1. S-Adenosyl-L-Methionine:Demethylrebeccamycin-D-Glucose O-Methyltransferase, EC 2.1.1.164
   1,11-dichloro-12-(beta-D-glucopyranosyl)-12,13-dihydro-5H-indolo[2,3-a]pyrrolo[3,4-c]carbazole-5,7(6H)-dione + S-Adenosyl-L-methionine <-> 1,11-dichloro-12-(4-O-methyl-beta-D-glucopyranosyl)-12,13-dihydro-5H-indolo[2,3-a]pyrrolo[3,4-c]carbazole-5,7(6H)-dione + S-Adenosyl-homocysteine + H+  (cytosol)
   Genes: ag:BAC10678
2. 4'-demethylrebeccamycin D-glucose-lyase, EC 4.3.3.5
   1,11-dichloro-12-(beta-D-glucopyranosyl)-12,13-dihydro-5H-indolo[2,3-a]pyrrolo[3,4-c]carbazole-5,7(6H)-dione + H2O <-> Dichloroarcyriaflavin A + beta-D-Glucose  (cytosol)
   Genes: ag:BAC10673
Subsystem: rebeccamycin biosynthesis

1. 2-Oxoglutarate dehydrogenase complex, EC 1.2.1.M9, 1.2.4.2, 1.8.1.4
   NAD + CoA + 2-Oxoglutarate <-> NADH + CO2 + Succinyl-CoA  (cytosol)
   Genes: tbh:Tbon_11270 or noz:DMB37_18295 or dru:Desru_3401 or mtim:DIR46_25620 or ntp:CRH09_11370 or bsd:BLASA_3982 or lpav:PLANPX_5953 or ncy:NOCYR_1805
Subsystem: superpathway of cytosolic glycolysis (plants), pyruvate dehydrogenase and TCA cycle

1. Atp:3'-Dephospho-Coa 5-Triphosphoribosyltransferase, EC 2.4.2.52, 2.7.8.25
   ATP + Dephospho-CoA <-> 2'-(5''-triphosphoribosyl)-3'-dephospho-CoA + Adenine  (cytosol)
   Genes: auh:AWM75_07060
Subsystem: citrate lyase activation

1. D-Arabinose-5-Phosphate Aldose-Ketose-Isomerase, EC 5.3.1.13
   D-Ribulose5-phosphate <-> D-Arabinose5-phosphate  (cytosol)
   Genes: enm:EBS_2222 or hals:D7D81_04350
Subsystem: superpathway of (Kdo)2-lipid A biosynthesis

1. 4-amino-5-aminomethyl-2-methylpyrimidine aminohydrolase, EC 3.5.99.2
   NH3 + Toxopyrimidine -> (4-amino-2-methylpyrimidin-5-yl)methanaminium + H2O + H+  (cytosol)
   Genes: noz:DMB37_30555
Subsystem: base-degraded thiamine salvage

1. L-Lysine:2-oxoglutarate 6-aminotransferase, EC 2.6.1.36
   2-Oxoglutarate + L-Lysine <-> 2-Aminoadipate 6-semialdehyde + L-Glutamate  (cytosol)
   Genes: nbr:O3I_005745
Subsystem: L-lysine degradation VI

1. Beta-D-Glucosyl-2-Coumarinate Glucohydrolase, EC 3.2.1.21
   beta-D-Glucosyl-2-coumarinate + H2O <-> 2-Coumarinate + beta-D-Glucose  (cytosol)
   Genes: nah:F5544_42395 or mfol:DXT68_14260 or nbr:O3I_041520 or ncy:NOCYR_2810 or nbr:O3I_020315 or now:GBF35_11770
2. S-Adenosyl-L-Methionine:Caffeoyl-Coa 3-O-Methyltransferase, EC 2.1.1.104
   5-Hydroxyferuloyl-CoA + S-Adenosyl-L-methionine <-> Sinapoyl-CoA + S-Adenosyl-homocysteine + H+  (cytosol)
   Genes: kit:CFP65_2063 or rca:Rcas_1933 or mhd:Marky_1547
Subsystem: Phenylpropanoid biosynthesis

1. N-(6-Aminohexanoyl)-6-aminohexanoate amidohydrolase, EC 3.5.1.46
   N-(6-Aminohexanoyl)-6-aminohexanoate + H2O <-> 2 Epsilcapramine  (cytosol)
   Genes: arr:ARUE_c40930
Subsystem: nylon-6 oligomer degradation

1. rxn04476
   dTDP-3-amino-2,3,6-trideoxy-D-threo-hexopyranos-4-ulose + S-Adenosyl-L-methionine -> dTDP-3-amino-2,3,6-trideoxy-C-methyl-D-erythro-hexopyranos-4-ulose + S-Adenosyl-homocysteine + H+  (cytosol)
   Genes: ahm:TL08_05820
Subsystem: Biosynthesis of vancomycin group antibiotics

1. FMNH2:NAD+ oxidoreductase, EC 1.5.1.-, 1.5.1.29, 1.5.1.39
   NAD + FMNH2 <-> NADH + FMN + H+  (cytosol)
   Genes: cpl:Cp3995_0072 or sala:ESZ53_04855 or ske:Sked_02120 or salj:SMD11_1393 or lde:LDBND_1905
2. FMN reductase, EC 1.5.1.-, 1.5.1.29, 1.5.1.38
   NADPH + FMN + H+ <-> NADP + FMNH2  (cytosol)
   Genes: cpl:Cp3995_0072 or mxe:MYXE_10090 or sala:ESZ53_04855 or nah:F5544_08225 or nbr:O3I_040505 or afs:AFR_32785
Subsystem: Butirosin and neomycin biosynthesis

1. Udp-N-Acetyl-D-Glucosamine:Undecaprenyl-Phosphate N-Acetyl-D-Glucosamine Phosphotransferase, EC 2.7.8.33
   UDP-N-acetylglucosamine + Undecaprenylphosphate <-> Undecaprenyl diphospho N-acetyl-glucosamine + UMP  (cytosol)
   Genes: nbr:O3I_006230
Subsystem: enterobacterial common antigen biosynthesis

1. R07385, EC 3.1.4.4
   Plasmenylethanolamine + H2O <-> Aminoethanol + 2-Acyl-1-(1-alkenyl)-sn-glycero-3-phosphate + H+  (cytosol)
   Genes: rsp:RSP_0113 or bum:AXG89_21185 or noc:Noc_1912
2. Plasmenylethanolamine ethanolamine phosphohydrolase, EC 3.1.4.3
   H2O + Plasmenylethanolamine <-> 1-Alkenyl-2-acylglycerol + H+ + Phosphoethanolamine  (cytosol)
   Genes: amq:AMETH_4401
Subsystem: Ether lipid metabolism

1. GDPmannose:dolichyl-phosphate O-beta-D-mannosyltransferase, EC 2.4.1.83
   H+ + GDP-mannose + Dolichyl phosphate <-> Dolichyl phosphate D-mannose + GDP  (cytosol)
   Genes: hadh:FRZ61_20810 or wwe:P147_WWE3C01G0083 or nah:F5544_22555 or oai:OLEAN_C32750 or nfa:NFA_6160 or nph:NP_4658A
2. Dolichyl-phosphate beta-glucosyltransferase, EC 2.4.1.117
   UDP-glucose + H+ + Dolichyl phosphate <-> Dolichyl beta-D-glucosyl phosphate + UDP  (cytosol)
   Genes: ttr:Tter_0104
Subsystem: N-Glycan biosynthesis

1. 4-Hydroxyacetophenone Monooxygenase, EC 1.14.13.84
   4'-Hydroxyacetophenone + NADPH + O2 -> 4-Hydroxyphenylacetate + H2O + NADP  (cytosol)
   Genes: fri:FraEuI1c_2106
2. 2,4'-dihydroxyacetophenone oxidoreductase (C-C-bond-cleaving), EC 1.13.11.41
   Resacetophenone + O2 -> Formate + 2 H+ + 4-Hydroxybenzoate  (cytosol)
   Genes: spht:K426_16020
Subsystem: Bisphenol degradation

1. (E)-cinnamoyl-CoA:(R)-phenyllactate CoA-transferase, EC 2.8.3.17
   (E)-Cinnamoyl-CoA + PLCT <-> (R)-Phenyllactyl-CoA + H+ + (E)-Cinnamate  (cytosol)
   Genes: pcol:F1325_16665
2. pseudotropine:NADP+ 3-oxidoreductase, EC 1.1.1.206
   Tropine + NADP <-> Tropinone + NADPH + H+  (cytosol)
   Genes: prt:AUC31_00875
Subsystem: Tropane, piperidine and pyridine alkaloid biosynthesis

1. Phosphoenolpyruvate:glycerone phosphotransferase, EC 2.7.1.121
   Glycerone + Phosphoenolpyruvate -> Pyruvate + Glycerone-phosphate  (cytosol)
   Genes: rer:RER_51500 or rhod:AOT96_05785
Subsystem: glycerol degradation V

1. rxn03942, EC 2.3.-.-
   N6,N6,O-Trimethylpuromycin-5'-phosphate + Acetyl-CoA -> N-Acetyl-N6,N6,O-tridemethylpuromycin-5'-phosphate + CoA + H+  (cytosol)
   Genes: ag:AAA64928
2. rxn03938, EC 1.-.-.-
   ATP + NAD <-> 3'-Keto-3'-deoxy-ATP + NADH + H+  (cytosol)
   Genes: ag:CAA63160
Subsystem: Puromycin biosynthesis

1. Isochorismate Pyruvate-Lyase (Salicylate-Forming), EC 4.2.99.21
   Isochorismate -> Pyruvate + SALC  (cytosol)
   Genes: amr:AM1_2333 or nbr:O3I_003490
2. (2S,3S)-2,3-dihydro-2,3-dihydroxybenzoate:NAD+ oxidoreductase, EC 1.3.1.28
   2,3-Dihydroxy-2,3-dihydrobenzoate + NAD -> NADH + H+ + 2,3-Dihydroxybenzoate  (cytosol)
   Genes: lab:LA76x_2598
Subsystem: Biosynthesis of siderophore group nonribosomal peptides

1. Acyl-Coa:Malonyl-Coa C-Acyltransferase (Decarboxylating, Oxoacyl-Reducing, Thioester-Hydrolysing And Cyclizing), EC 2.3.1.165
   NADPH + Acetyl-CoA + 3 H+ + 3 Malonyl-CoA -> 6-Methylsalicylate + H2O + NADP + 4 CoA + 3 CO2  (cytosol)
   Genes: ag:AAZ77673 or mcab:HXZ27_20980
Subsystem: patulin biosynthesis

1. Gallate:oxygen 3,4-oxidoreductase (decyclizing), EC 1.13.11.3
   Gallate + O2 -> 2-Pyrone-4,6-dicarboxylate + H2O + H+  (cytosol)
   Genes: rag:B739_1836
Subsystem: gallate degradation II

1. 3-alpha(S)-Strictosidine tryptamine-lyase, EC 4.3.3.2
   Secologanin + Tryptamine -> Strictosidine + H2O  (cytosol)
   Genes: lbl:LBL_0235
Subsystem: Indole alkaloid biosynthesis

1. 4-(Ethylamino)-2-Hydroxy-6-(Isopropylamino)-1,3,5-Triazine Ethylaminohydrolase, EC 3.5.4.43, 3.5.99.3
   Hydroxyatrazine + H2O + H+ <-> N-Isopropylammelide + Ethylamine  (cytosol)
   Genes: ssm:Spirs_1220
2. 4-(Ethylamino)-2-Hydroxy-6-(Isopropylamino)-1,3,5-Triazine Ethylaminohydrolase, EC 3.5.99.3
   2-Chloro-4-hydroxy-6-amino-1,3,5-triazine + H2O <-> Ammelide + H+ + Cl-  (cytosol)
   Genes: ssm:Spirs_1220
Subsystem: Atrazine degradation

1. rxn04588, EC 2.1.3.12
   Descarbamoylnovobiocin + Carbamoylphosphate <-> Novobiocin + Phosphate  (cytosol)
   Genes: ag:AAF67507
Subsystem: Novobiocin biosynthesis

1. octanoyl-[acp]:protein N6-octanoyltransferase, EC 2.3.1.181
   Apoprotein + Octanoyl-ACP <-> Protein N6-(octanoyl)lysine + H+ + ACP  (cytosol)
   Genes: sur:STAUR_4666 or nah:F5544_33120 or noz:DMB37_31865
Subsystem: Lipoic acid metabolism

1. (S)-3-Hydroxybutanoyl-CoA:NADP+ oxidoreductase, EC 1.1.1.157, 1.1.1.36
   3-Hydroxybutanoyl-CoA + NADP <-> NADPH + H+ + Acetoacetyl-CoA  (cytosol)
   Genes: ncy:NOCYR_5050 or nsr:NS506_02286
Subsystem: acetyl-CoA fermentation to butanoate II

1. S-sulfanylglutathione:oxygen oxidoreductase, EC 1.13.11.18
   S-Sulfanylglutathione + H2O + O2 -> GSH + H+ + Sulfite  (cytosol)
   Genes: hpse:HPF_03375
Subsystem: sulfide oxidation III (persulfide dioxygenase)

1. S-Adenosyl-L-Methionine:Dtdp-3-Amino-3,4,6-Trideoxy-Alpha-D-Glucopyranose 3-N,N-Dimethyltransferase, EC 2.1.1.234
   dTDP-3-amino-3,4,6-trideoxy-alpha-D-glucose + 2 S-Adenosyl-L-methionine -> dTDP-alpha-D-desosamine + 2 S-Adenosyl-homocysteine + 2 H+  (cytosol)
   Genes: aer:AERYTH_15940
Subsystem: Polyketide sugar unit biosynthesis

1. phosphomevalonate decarboxylase
   5-phosphomevalonate + H+ -> Isopentenyl phosphate + H2O + CO2  (cytosol)
Subsystem: mevalonate pathway II (archaea)

1. L-Aspartate-4-Semialdehyde Hydro-Lyase (Adding Pyruvate And Cyclizing), EC 4.2.1.52
   Pyruvate + L-Aspartate4-semialdehyde -> Dihydrodipicolinate + 2 H2O + H+  (cytosol)
Subsystem: L-lysine biosynthesis I

1. phenylacetyl-CoA dehydrogenase, EC 1.17.5.1
   H2O + Phenylacetyl-CoA + 2 Ubiquinone-8 -> 2 Ubiquinol-8 + Phenylglyoxylyl-CoA  (cytosol)
Subsystem: anaerobic aromatic compound degradation (Thauera aromatica)

1. Acyl-Coa:Sn-Glycerol-3-Phosphate 1-O-Acyltransferase, EC 2.3.1.15
   strcoa + Glycerol-3-phosphate <-> 1-octadecanoyl-sn-glycerol 3-phosphate + CoA  (cytosol)
Subsystem: superpathway of phospholipid biosynthesis I (bacteria)

1. Udp-N-Acetyl-D-Mannosamine:N-Acetyl-Beta-D-Glucosaminyldiphosphoundecaprenol Beta-1,4-N-Acetylmannosaminyltransferase, EC 2.4.1.187
   Undecaprenyl diphospho N-acetyl-glucosamine + UDP-N-acetyl-D-mannosamine <-> N-Acetyl-beta-D-mannosaminyl-1,4-N-acetyl-D- glucosaminyldiphosphoundecaprenol + UDP  (cytosol)
Subsystem: poly(ribitol phosphate) wall teichoic acid biosynthesis I (B. subtilis)

1. RXN-8926
   3 H2O + H+ + Isobutyryl-CoA + 2 Malonyl-acyl-carrierprotein- <-> (E)-8-methyl-6-nonenoate + 4 O2 + CoA + 2 ACP  (cytosol)
2. rxn41088_c
   9 NADPH + 8 H+ + Isobutyryl-CoA + 2 Malonyl-acyl-carrierprotein- <-> 5 H2O + 9 NADP + CoA + 2 ACP + (E)-8-methyl-6-nonenoate  (cytosol)
Subsystem: capsaicin biosynthesis

1. rxn41427_c, EC 2.8.1.m
   2 Reduced-ferredoxins + 3 H+ + H2S + L-Aspartate4-semialdehyde <-> 2 Oxidized-ferredoxins + H2O + Homocysteine  (cytosol)
Subsystem: L-methionine biosynthesis IV (archaea)

1. Farnesyl Diphosphate:Isopentenyl Diphosphate Farnesyl Cistransferase, EC 2.5.1.-
   Isopentenyldiphosphate + Farnesyldiphosphate -> trans,trans,cis-Geranylgeranyl diphosphate + PPi + H+  (cytosol)
Subsystem: rubber biosynthesis

1. RXN-9458.ce
   2 Fe2+ [extracellular] <-> 2 Fe2+ [cytosol]
Subsystem: iron reduction and absorption

1. choline transport via diffusion (extracellular to periplasm)
   Choline [extracellular] <-> Choline [cytosol]
Subsystem: type IV lipoteichoic acid biosynthesis (S. pneumoniae)

1. D-glucose transport in via proton symport
   D-Glucose [extracellular] + H+ [extracellular] <-> D-Glucose [cytosol] + H+ [cytosol]
Subsystem: 1,3-propanediol biosynthesis (engineered)